L-arabinan degradation in Mangrovibacterium marinum

Class: Glycan metabolism. Proteins placed by automatic annotation (unreviewed entries).

Other members. Genes: C8N47_11582 (A0A2T5BZE3)
